# RNA biosynthesis > organelle machinery > RNA polymerase activities > plastid-encoded RNA polymerase (PEP) complex > essential co-factor components > component PAP5/TAC12

Organism: Musa acuminata
Source: MapMan bin assignment (PLAZA 5.0)

Genes assigned to this bin (1):
- Ma05_g02380

Identifier: 15.6.1.2.2.5
Parent bin: RNA biosynthesis > organelle machinery > RNA polymerase activities > plastid-encoded RNA polymerase (PEP) complex > essential co-factor components
